Acarbose and validamycin biosynthesis - Chloroflexus aggregans
KEGG pathway cag00525
Organism: Chloroflexus aggregans (Prokaryotes > Bacteria > Chloroflexota > Chloroflexus)
The steps and any description are KEGG's general ones. This genome's genes are matched to them by orthology.
Class: Metabolism > Biosynthesis of other secondary metabolites

## Reactions
* D-Glucose 1-phosphate => dTDP-glucose. dTTP + D-Glucose 1-phosphate <=> Diphosphate + dTDP-glucose (R02328, EC 2.7.7.24). Catalysed by glucose-1-phosphate thymidylyltransferase: Cagg_2775; UDP-N-acetylglucosamine diphosphorylase / glucose-1-phosphate thymidylyltransferase / UDP-N-acetylgalactosamine diphosphorylase / glucosamine-1-phosphate N-acetyltransferase / galactosamine-1-phosphate N-acetyltransferase: Cagg_2516.
